L-asparagine biosynthesis in Paenibacillus curdlanolyticus YK9

Class: Amino-acid biosynthesis. Proteins placed by automatic annotation (unreviewed entries).

Sub-pathway: L-asparagine from L-aspartate (ammonia route)
Step 1 of 1: aspartate--ammonia ligase (EC 6.3.1.1). Genes: asnA (PaecuDRAFT_3971, E0IE80)
  L-aspartate + NH4(+) + ATP = L-asparagine + AMP + diphosphate + H(+) [RHEA:11372]
